Organism: Parafannyhessea umbonata. Proteins placed by automatic annotation (unreviewed entries).

Sub-pathway: dUMP from dCTP (dUTP route)
Step 2 of 2: dUTP diphosphatase (EC 3.6.1.23). Genes: dut (SAMN04487824_1055, A0A1G6JJ82)
  dUTP + H2O = dUMP + diphosphate + H(+) [RHEA:10248]

Pathway: dUMP biosynthesis (pyrimidine metabolism) in Parafannyhessea umbonata.
